Path2Models BMID000000140894: Reactions with no subsystem (part 2 of 2)
Organism: Ignisphaera aggregans (strain DSM 17230 / JCM 13409 / AQ1.S1)
231 reactions and 172 genes.

121. MNXR9226_i, EC 3.7.1.12
   H2O + cobalt-precorrin-5A <=> H(+) + cobalt-precorrin-5B + acetaldehyde  (intracellular)

122. MNXR37817_i, EC 2.1.1.133
   S-adenosyl-L-homocysteine + cobalt-precorrin-5A <=> S-adenosyl-L-methionine + cobalt-precorrin-4  (intracellular)

123. MNXR37816_i, EC 2.1.1.131
   H(+) + S-adenosyl-L-methionine + cobalt-precorrin-3 <=> S-adenosyl-L-homocysteine + cobalt-precorrin-4  (intracellular)

124. MNXR37815_i, EC 2.1.1.151
   H(+) + S-adenosyl-L-homocysteine + cobalt-precorrin-3 <=> S-adenosyl-L-methionine + cobalt-precorrin-2  (intracellular)

125. MNXR57577_i, EC 4.1.99.17
   3 H(+) + 5'-deoxyadenosine + formate + L-methionine zwitterion + 4-amino-2-methyl-5-phosphonatomethylpyrimidine(2-) + carbon monoxide <=> S-adenosyl-L-methionine + 5-amino-1-(5-phosphonato-D-ribosyl)imidazol-3-ium  (intracellular)
   Genes: MetaCyc_GHAH_1330_MONOMER

126. MNXR49698_i, EC 2.1.1.-
   S-adenosyl-L-homocysteine + a methylated methyl acceptor <=> S-adenosyl-L-methionine + a demethylated methyl acceptor  (intracellular)

127. MNXR19361_i, EC 2.1.1.77
   H(+) + S-adenosyl-L-homocysteine + a protein L-β-isoaspartate α-methyl ester <=> S-adenosyl-L-methionine + a [protein]-L-β-isoaspartate  (intracellular)
   Genes: MetaCyc_GHAH_1319_MONOMER

128. MNXR57541_i, EC 2.1.1.221
   H(+) + S-adenosyl-L-homocysteine + N1-methylguanine9 in tRNA <=> guanine9 in tRNA + S-adenosyl-L-methionine  (intracellular)
   Genes: MetaCyc_GHAH_1295_MONOMER

129. MNXR57540_i, EC 2.1.1.228
   H(+) + S-adenosyl-L-homocysteine + N1-methylguanine37 in tRNA <=> guanine37 in tRNA + S-adenosyl-L-methionine  (intracellular)
   Genes: MetaCyc_GHAH_1295_MONOMER

130. MNXR20824_i, EC 3.5.4.n2
   H2O + GTP <=> H(+) + diphosphate(3-) + 7,8-dihydro-D-neopterin 2',3'-cyclic phosphate(1-) + formate  (intracellular)
   Genes: MetaCyc_GHAH_612_MONOMER

131. MNXR22084_i
   H2O + 7,8-dihydro-D-neopterin 2',3'-cyclic phosphate(1-) <=> H(+) + 7,8-dihydroneopterin 2'-phosphate  (intracellular)
   Genes: MetaCyc_GHAH_1826_MONOMER

132. MNXR22085_i, EC 3.6.1.-
   phosphate + 7,8-dihydroneopterin <=> 7,8-dihydroneopterin 2'-phosphate + H2O  (intracellular)

133. MNXR1579_i
   H2O + 7,8-dihydro-D-neopterin 2',3'-cyclic phosphate(1-) <=> H(+) + 7,8-dihydroneopterin 3'-phosphate(2-)  (intracellular)
   Genes: MetaCyc_GHAH_1826_MONOMER

134. GTP 7,8-8,9-dihydrolase (MNXR2834_i), EC 3.5.4.16
   H2O + GTP <=> H(+) + formate + 7,8-dihydroneopterin 3'-triphosphate(4-)  (intracellular)
   Genes: MetaCyc_GHAH_612_MONOMER

135. MNXR36946_i, EC 3.6.1.19
   H2O + ribonucleoside triphosphate <=> H(+) + diphosphate(3-) + a nucleoside monophosphate  (intracellular)
   Genes: MetaCyc_GHAH_380_MONOMER

136. MNXR37948_i, EC 3.1.11.-
   DNA <=> a nucleoside monophosphate  (intracellular)
   Genes: MetaCyc_GHAH_550_MONOMER or MetaCyc_GHAH_826_MONOMER or MetaCyc_GHAH_2022_MONOMER

137. MNXR61655_i, EC 3.1.26.4
   H2O + a RNA-DNA hybrid <=> DNA + a nucleoside monophosphate  (intracellular)
   Genes: MetaCyc_GHAH_1254_MONOMER

138. MNXR61647_i, EC 3.1.21.7
   H2O + DNA <=> a 5'-phospho terminated DNA + a 3'-hydroxy terminated DNA  (intracellular)
   Genes: MetaCyc_GHAH_1974_MONOMER

139. Deoxynucleoside triphosphate:DNA deoxynucleotidyltransferase (MNXR59141_i), EC 2.7.7.31, 2.7.7.49, 2.7.7.7
   2'-deoxyribonucleoside triphosphate + DNA <=> diphosphate(3-) + DNA  (intracellular)
   Genes: MetaCyc_GHAH_550_MONOMER or MetaCyc_GHAH_826_MONOMER or MetaCyc_GHAH_2022_MONOMER or MetaCyc_GHAH_553_MONOMER or MetaCyc_GHAH_1199_MONOMER

140. MNXR61937_i, EC 6.5.1.1
   diphosphate(3-) + AMP + deoxyribonucleotide <=> deoxyribonucleotide + ATP + (deoxynucleotides)(m)  (intracellular)
   Genes: MetaCyc_GHAH_261_MONOMER

141. MNXR20777_i, EC 6.5.1.4
   diphosphate(3-) + Cyclic-Phosphate-Terminated-RNAs + AMP <=> 3-Prime-Phosphate-Terminated-RNAs + ATP  (intracellular)
   Genes: MetaCyc_GHAH_40_MONOMER

142. diphosphate phosphohydrolase (MNXR4373_i), EC 3.6.1.1
   H(+) + 2 phosphate <=> diphosphate(3-) + H2O  (intracellular)
   Genes: MetaCyc_GHAH_2044_MONOMER

143. MNXR20784_i, EC 6.3.4.5
   H(+) + canavaninosuccinate + diphosphate(3-) + AMP <=> O-ureidohomoserine + ATP + L-aspartate(1-)  (intracellular)
   Genes: MetaCyc_GHAH_1785_MONOMER

144. MNXR24844_i, EC 2.7.7.72
   ATP + a tRNA precursor + 2 CTP(3-) <=> 3 diphosphate(3-) + a tRNA containing a 3' CCA end  (intracellular)
   Genes: MetaCyc_GHAH_1531_MONOMER

145. MNXR14612_i, EC 2.7.7.48, 2.7.7.6
   diphosphate(3-) + RNA <=> RNA + ribonucleoside triphosphate  (intracellular)
   Genes: MetaCyc_GHAH_1062_MONOMER or MetaCyc_GHAH_1269_MONOMER or MetaCyc_GHAH_1420_MONOMER or MetaCyc_GHAH_210_MONOMER or MetaCyc_GHAH_225_MONOMER or MetaCyc_GHAH_1124_MONOMER or MetaCyc_GHAH_1208_MONOMER or MetaCyc_GHAH_1267_MONOMER or MetaCyc_GHAH_1268_MONOMER or MetaCyc_GHAH_1270_MONOMER

146. MNXR62120_i
   H2O + 2'-deoxyribonucleoside triphosphate + an oxidized flavodoxin <=> a reduced flavodoxin + ribonucleoside triphosphate  (intracellular)
   Genes: MetaCyc_GHAH_304_MONOMER

147. MNXR24363_i
   H2O + dCTP(3-) + an oxidized flavodoxin <=> a reduced flavodoxin + CTP(3-)  (intracellular)

148. MNXR24364_i
   H2O + an oxidized flavodoxin + dUTP(3-) <=> UTP (3-) + a reduced flavodoxin  (intracellular)

149. MNXR24365_i
   H2O + dATP + an oxidized flavodoxin <=> ATP + a reduced flavodoxin  (intracellular)

150. MNXR63932_i, EC 2.7.7.41
   H(+) + a 1,2-diacylglycerol-3-phosphate + CTP(3-) <=> diphosphate(3-) + a CDP-2,3,4-saturated-diacylglycerol  (intracellular)
   Genes: MetaCyc_GHAH_1628_MONOMER

151. MNXR20176_i, EC 6.3.4.15
   a biotinylated [BCCP monomer] + diphosphate(3-) + AMP <=> a [biotin-carboxyl-carrier protein monomer] + ATP + biotin  (intracellular)
   Genes: MetaCyc_GHAH_983_MONOMER

152. MNXR24304_i, EC 2.1.3.-
   diphosphate(3-) + AMP + MONOMER0-4166 + phosphate <=> carbamoyl phosphate(2-) + EG10487-MONOMER + ATP  (intracellular)
   Genes: MetaCyc_GHAH_1965_MONOMER

153. MNXR22215_i
   2 Fe(2+) + 2 dioxygen <=> 2 Fe(3+) + 2 superoxide  (intracellular)

154. aldehyde:ferredoxin oxidoreductase (MNXR57133_i), EC 1.2.7.5
   3 H(+) + 2 reduced ferredoxin + fatty acid anion <=> 2 oxidized ferredoxin + H2O + aldehyde  (intracellular)
   Genes: MetaCyc_GHAH_1521_MONOMER

155. MNXR20792_i
   (S)-4,5-dihydroxypentane-2,3-dione <=> (2S,4S)-2-methyl-2,4-dihydroxydihydrofuran-3-one  (intracellular)

156. MNXR20794_i
   H2O + (2S,4S)-2-methyl-2,4-dihydroxydihydrofuran-3-one <=> (2S,4S)-2-methyl-2,3,3,4-tetrahydroxytetrahydrofuran  (intracellular)

157. MNXR62124_i
   (S)-4,5-dihydroxypentane-2,3-dione <=> (2R,4S)-2-methyl-2,4-dihydroxydihydrofuran-3-one  (intracellular)

158. MNXR62125_i
   H2O + (2R,4S)-2-methyl-2,4-dihydroxydihydrofuran-3-one <=> (2R,4S)-2-methyltetrahydrofuran-2,3,3,4-tetrol  (intracellular)

159. MNXR37313_i
   beta-D-glucose 1-phosphate(2-) <=> alpha-D-glucose 1-phosphate(2-)  (intracellular)

160. MNXR39737_i, EC 2.4.1.1
   alpha-maltotriose + alpha-D-glucose 1-phosphate(2-) <=> alpha-maltotetraose + phosphate  (intracellular)

161. MNXR63884_i, EC 3.2.1.33
   H2O + limit dextrin <=> alpha-maltotetraose + a debranched limit dextrin  (intracellular)

162. MNXR39730_i, EC 2.4.1.25
   beta-D-glucose + alpha-maltotetraose <=> alpha-maltotriose + beta-maltose  (intracellular)

163. MNXR39720_i, EC 3.2.1.20
   H2O + alpha-maltotriose <=> beta-maltose + alpha-D-glucose  (intracellular)
   Genes: MetaCyc_GHAH_325_MONOMER

164. MNXR61672_i, EC 3.2.1.1
   starch + H2O <=> glucose + beta-maltose  (intracellular)
   Genes: MetaCyc_GHAH_1886_MONOMER

165. MNXR62020_i, EC 3.2.1.20
   H2O + alpha-D-glucose <=> alpha-D-glucose + alpha-D-glucose  (intracellular)
   Genes: MetaCyc_GHAH_325_MONOMER

166. MNXR14493_i, EC 3.2.1.107, 3.2.1.20, 3.2.1.22, 3.2.1.48, 3.2.1.84
   H2O + alpha-maltose <=> 2 alpha-D-glucose  (intracellular)
   Genes: MetaCyc_GHAH_325_MONOMER

167. MNXR61869_i, EC 3.2.1.1
   H2O + alpha-D-glucose <=> alpha-maltopentaose + alpha-D-glucose  (intracellular)
   Genes: MetaCyc_GHAH_1886_MONOMER

168. MNXR61734_i, EC 3.2.1.1, 3.2.1.98
   H2O + alpha-D-glucose <=> alpha-maltohexaose + alpha-D-glucose  (intracellular)
   Genes: MetaCyc_GHAH_1886_MONOMER

169. MNXR61972_i, EC 2.4.1.21
   ADP + alpha-D-glucose <=> ADP-D-glucose + alpha-D-glucose  (intracellular)
   Genes: MetaCyc_GHAH_1862_MONOMER

170. MNXR14470_i, EC 3.2.1.-, 3.2.1.20, 3.2.1.3
   H2O + nigerose <=> 2 alpha-D-glucose  (intracellular)
   Genes: MetaCyc_GHAH_327_MONOMER or MetaCyc_GHAH_471_MONOMER or MetaCyc_GHAH_656_MONOMER or MetaCyc_GHAH_705_MONOMER or MetaCyc_GHAH_903_MONOMER or MetaCyc_GHAH_929_MONOMER or MetaCyc_GHAH_960_MONOMER or MetaCyc_GHAH_1854_MONOMER or MetaCyc_GHAH_1887_MONOMER

171. MNXR61973_i, EC 2.4.1.1
   limit dextrin + alpha-D-glucose 1-phosphate(2-) <=> glycogen + phosphate  (intracellular)

172. MNXR37050_i, EC 2.4.1.20
   beta-D-glucose + alpha-D-glucose 1-phosphate(2-) <=> beta-cellobiose + phosphate  (intracellular)
   Genes: MetaCyc_GHAH_1853_MONOMER

173. cellobiose glucohydrolase (MNXR10073_i), EC 3.2.1.108, 3.2.1.21, 3.2.1.74
   2 beta-D-glucose <=> beta-cellobiose + H2O  (intracellular)
   Genes: MetaCyc_GHAH_1842_MONOMER

174. MNXR24255_i
   beta-D-ribose <=> aldehydo-D-ribose  (intracellular)

175. MNXR62118_i, EC 2.7.1.15
   H(+) + ADP + D-ribose 5-phosphate <=> aldehydo-D-ribose + ATP  (intracellular)
   Genes: MetaCyc_GHAH_274_MONOMER

176. MNXR9190_i, EC 5.4.99.25
   a tRNA pseudouridine55 <=> a tRNA uridine55  (intracellular)
   Genes: MetaCyc_GHAH_1060_MONOMER

177. MNXR22118_i, EC 3.2.1.23
   2 H2O + XLLG xyloglucan oligosaccharide <=> 2 beta-D-galactose + XXXG xyloglucan oligosaccharide  (intracellular)
   Genes: MetaCyc_GHAH_923_MONOMER or MetaCyc_GHAH_928_MONOMER or MetaCyc_GHAH_959_MONOMER

178. MNXR22117_i, EC 3.2.1.23
   H2O + XLXG xyloglucan oligosaccharide <=> beta-D-galactose + XXXG xyloglucan oligosaccharide  (intracellular)
   Genes: MetaCyc_GHAH_923_MONOMER or MetaCyc_GHAH_928_MONOMER or MetaCyc_GHAH_959_MONOMER

179. MNXR22116_i, EC 3.2.1.23
   H2O + XXLG xyloglucan oligosaccharide <=> beta-D-galactose + XXXG xyloglucan oligosaccharide  (intracellular)
   Genes: MetaCyc_GHAH_923_MONOMER or MetaCyc_GHAH_928_MONOMER or MetaCyc_GHAH_959_MONOMER

180. MNXR61701_i, EC 3.2.1.23
   H2O + a beta-D-galactoside <=> beta-D-galactose + a non galactosylated galactose acceptor  (intracellular)
   Genes: MetaCyc_GHAH_923_MONOMER or MetaCyc_GHAH_928_MONOMER or MetaCyc_GHAH_959_MONOMER

181. MNXR61892_i, EC 3.2.1.108, 3.2.1.23
   H2O + alpha-lactose <=> beta-D-glucose + beta-D-galactose  (intracellular)
   Genes: MetaCyc_GHAH_923_MONOMER or MetaCyc_GHAH_928_MONOMER or MetaCyc_GHAH_959_MONOMER

182. 3-Ketolactose galactohydrolase (MNXR59713_i), EC 3.2.1.23
   H2O + 3'-ketolactose <=> beta-D-glucose + 3-keto-beta-D-galactose  (intracellular)
   Genes: MetaCyc_GHAH_923_MONOMER or MetaCyc_GHAH_928_MONOMER or MetaCyc_GHAH_959_MONOMER

183. MNXR63104_i, EC 3.2.1.21
   H2O + neolinustatin <=> beta-D-glucose + lotaustralin  (intracellular)
   Genes: MetaCyc_GHAH_1842_MONOMER

184. MNXR49061_i, EC 3.2.1.21
   beta-D-glucose + a non glucosylated glucose acceptor <=> beta-D-glucoside + H2O  (intracellular)
   Genes: MetaCyc_GHAH_1842_MONOMER

185. MNXR63103_i, EC 3.2.1.21
   H2O + linustatin <=> beta-D-glucose + linamarin  (intracellular)
   Genes: MetaCyc_GHAH_1842_MONOMER

186. MNXR23025_i, EC 3.2.1.21
   H2O + cis-beta-D-glucosyl-2-hydroxycinnamate <=> beta-D-glucose + cis-2-coumarate  (intracellular)
   Genes: MetaCyc_GHAH_1842_MONOMER

187. MNXR63102_i, EC 3.2.1.21
   H2O + (R)-4-hydroxymandelonitrile beta-D-glucoside <=> beta-D-glucose + hydrogen cyanide + 4-hydroxybenzaldehyde  (intracellular)
   Genes: MetaCyc_GHAH_1842_MONOMER

188. MNXR61729_i, EC 3.2.1.89
   H2O + a plant arabinogalactan type I <=> a galactotetraose  (intracellular)
   Genes: MetaCyc_GHAH_706_MONOMER

189. MNXR49662_i, EC 3.2.1.4
   cellodextrin <=> cellulose + H2O  (intracellular)
   Genes: MetaCyc_GHAH_327_MONOMER or MetaCyc_GHAH_471_MONOMER or MetaCyc_GHAH_656_MONOMER or MetaCyc_GHAH_705_MONOMER or MetaCyc_GHAH_903_MONOMER or MetaCyc_GHAH_929_MONOMER or MetaCyc_GHAH_960_MONOMER or MetaCyc_GHAH_1854_MONOMER or MetaCyc_GHAH_1887_MONOMER or MetaCyc_GHAH_239_MONOMER or MetaCyc_GHAH_588_MONOMER

190. MNXR63873_i, EC 2.7.7.-
   single-stranded DNA <=> a short RNA Segment  (intracellular)
   Genes: MetaCyc_GHAH_31_MONOMER or MetaCyc_GHAH_156_MONOMER or MetaCyc_GHAH_554_MONOMER

191. MNXR61744_i, EC 3.4.11.18
   H2O + a protein with N-terminal methionine <=> L-methionine zwitterion + a peptide  (intracellular)
   Genes: MetaCyc_GHAH_351_MONOMER

192. MNXR61742_i, EC 3.4.11.15, 3.4.11.20, 3.4.11.21, 3.4.11.3, 3.4.11.6, 3.4.18.1, 3.4.21.-, 3.4.21.1, 3.4.21.10, 3.4.21.100, 3.4.21.102, 3.4.21.103, 3.4.21.106, 3.4.21.107, 3.4.21.108, 3.4.21.109, 3.4.21.112, 3.4.21.117, 3.4.21.118, 3.4.21.12, 3.4.21.19, 3.4.21.2, 3.4.21.20, 3.4.21.25, 3.4.21.26, 3.4.21.3, 3.4.21.34, 3.4.21.35, 3.4.21.36, 3.4.21.37, 3.4.21.39, 3.4.21.4, 3.4.21.48, 3.4.21.49, 3.4.21.50, 3.4.21.53, 3.4.21.57, 3.4.21.59, 3.4.21.61, 3.4.21.62, 3.4.21.63, 3.4.21.64, 3.4.21.65, 3.4.21.66, 3.4.21.67, 3.4.21.70, 3.4.21.71, 3.4.21.76, 3.4.21.78, 3.4.21.79, 3.4.21.80, 3.4.21.81, 3.4.21.82, 3.4.21.90, 3.4.21.91, 3.4.21.92, 3.4.21.93, 3.4.21.94, 3.4.21.96, 3.4.21.97, 3.4.21.99, 3.4.22.1, 3.4.22.10, 3.4.22.15, 3.4.22.16, 3.4.22.2, 3.4.22.25, 3.4.22.27, 3.4.22.3, 3.4.22.30, 3.4.22.31, 3.4.22.32, 3.4.22.33, 3.4.22.34, 3.4.22.35, 3.4.22.37, 3.4.22.38, 3.4.22.39, 3.4.22.41, 3.4.22.42, 3.4.22.43, 3.4.22.44, 3.4.22.46, 3.4.22.47, 3.4.22.48, 3.4.22.50, 3.4.22.51, 3.4.22.52, 3.4.22.6, 3.4.22.67, 3.4.22.7, 3.4.22.8, 3.4.23.1, 3.4.23.12, 3.4.23.16, 3.4.23.18, 3.4.23.19, 3.4.23.2, 3.4.23.20, 3.4.23.21, 3.4.23.22, 3.4.23.23, 3.4.23.24, 3.4.23.25, 3.4.23.26, 3.4.23.28, 3.4.23.29, 3.4.23.3, 3.4.23.30, 3.4.23.31, 3.4.23.32, 3.4.23.34, 3.4.23.40, 3.4.23.41, 3.4.23.42, 3.4.23.44, 3.4.23.47, 3.4.23.49, 3.4.23.5, 3.4.24.1, 3.4.24.11, 3.4.24.12, 3.4.24.15, 3.4.24.17, 3.4.24.18, 3.4.24.20, 3.4.24.21, 3.4.24.22, 3.4.24.23, 3.4.24.24, 3.4.24.25, 3.4.24.26, 3.4.24.27, 3.4.24.28, 3.4.24.29, 3.4.24.30, 3.4.24.31, 3.4.24.33, 3.4.24.34, 3.4.24.35, 3.4.24.36, 3.4.24.37, 3.4.24.38, 3.4.24.39, 3.4.24.40, 3.4.24.41, 3.4.24.42, 3.4.24.43, 3.4.24.44, 3.4.24.45, 3.4.24.46, 3.4.24.47, 3.4.24.48, 3.4.24.49, 3.4.24.50, 3.4.24.51, 3.4.24.52, 3.4.24.53, 3.4.24.54, 3.4.24.6, 3.4.24.60, 3.4.24.61, 3.4.24.62, 3.4.24.63, 3.4.24.65, 3.4.24.66, 3.4.24.67, 3.4.24.69, 3.4.24.72, 3.4.24.73, 3.4.24.74, 3.4.24.78, 3.4.24.81, 3.4.24.83, 3.4.24.85, 3.4.25.1, 5.3.4.1
   protein polypeptide chain <=> a peptide  (intracellular)
   Genes: MetaCyc_GHAH_48_MONOMER or MetaCyc_GHAH_1541_MONOMER or MetaCyc_GHAH_1973_MONOMER or MetaCyc_GHAH_1678_MONOMER

193. MNXR61809_i, EC 3.4.24.57
   H2O + a O-sialoglycoprotein <=> a peptide  (intracellular)
   Genes: MetaCyc_GHAH_1121_MONOMER

194. MNXR11325_i, EC 2.7.8.26
   H(+) + GMP(3-) + adenosylcobalamin 5'-phosphate <=> adenosylcobinamide-GDP + alpha-ribazole 5'-phosphate(2-)  (intracellular)
   Genes: MetaCyc_GHAH_342_MONOMER

195. MNXR61590_i, EC 2.4.1.82
   myo-inositol + raffinose <=> sucrose + galactinol  (intracellular)
   Genes: MetaCyc_GHAH_326_MONOMER

196. MNXR49336_i, EC 5.2.1.8
   peptidylproline (ω = 180) <=> peptidylproline (ω = 0)  (intracellular)
   Genes: MetaCyc_GHAH_46_MONOMER

197. MNXR61873_i, EC 3.1.1.29
   H2O + N-substituted aminoacyl-tRNA <=> an N-substituted amino acid + polynucleotide  (intracellular)
   Genes: MetaCyc_GHAH_79_MONOMER

198. MNXR62606_i, EC 3.1.1.29
   H2O + Asn-tRNA(Asn) <=> 2 H(+) + L-asparagine zwitterion + tRNA(Asn)  (intracellular)
   Genes: MetaCyc_GHAH_79_MONOMER

199. MNXR9339_i, EC 3.1.3.73
   H2O + adenosylcobalamin 5'-phosphate <=> adenosylcobalamin + phosphate  (intracellular)
   Genes: MetaCyc_GHAH_345_MONOMER

200. MNXR62032_i, EC 5.1.99.1
   (S)-methylmalonyl-CoA <=> (R)-methylmalonyl-CoA  (intracellular)

201. MNXR62033_i, EC 5.4.99.2
   (R)-methylmalonyl-CoA <=> succinyl-CoA  (intracellular)

202. MNXR64187_i, EC 6.2.1.5
   ADP + phosphate + succinyl-CoA <=> CoA + succinate(2-) + ATP  (intracellular)

203. MNXR52112_i, EC 1.3.5.4
   succinate(2-) + a menaquinone <=> a menaquinol + fumarate(2-)  (intracellular)

204. MNXR22505_i, EC 4.3.2.1
   L-canavanine + fumarate(2-) <=> canavaninosuccinate  (intracellular)
   Genes: MetaCyc_GHAH_1784_MONOMER

205. MNXR21891_i, EC 3.1.4.-
   H2O + ADP ribose 1'',2''-cyclic phosphate <=> H(+) + ADP-D-ribose 1''-phosphate(4-)  (intracellular)

206. MNXR9408_i, EC 3.1.3.84
   H2O + ADP-D-ribose 1''-phosphate(4-) <=> ADP-D-ribose + phosphate  (intracellular)

207. MNXR61838_i, EC 5.99.1.3
   ATP + double-stranded DNA <=> a negatively supercoiled DNA + ADP + phosphate  (intracellular)
   Genes: MetaCyc_GHAH_69_MONOMER or MetaCyc_GHAH_70_MONOMER or MetaCyc_GHAH_228_MONOMER or MetaCyc_GHAH_1999_MONOMER

208. MNXR20040_i, EC 5.99.1.2
   a negatively supercoiled DNA <=> a relaxed DNA  (intracellular)
   Genes: MetaCyc_GHAH_1207_MONOMER

209. MNXR61591_i, EC 2.4.1.83
   H(+) + a dolichyl phosphate + GDP-alpha-D-mannose <=> GDP(2-) + a dolichyl β-D-mannosyl phosphate  (intracellular)
   Genes: MetaCyc_GHAH_1979_MONOMER

210. MNXR22478_i, EC 3.2.1.1
   starch + H2O <=> a large-branched glucan  (intracellular)
   Genes: MetaCyc_GHAH_1886_MONOMER

211. MNXR22480_i, EC 3.2.1.1
   H2O + a long-linear glucan <=> a short glucan  (intracellular)
   Genes: MetaCyc_GHAH_1886_MONOMER

212. MNXR19648_i, EC 3.1.21.2
   an AP(apurinic or apyrimidinic) site created by glycosylic bond cleavage <=> AP site removed from DNA  (intracellular)
   Genes: MetaCyc_GHAH_2026_MONOMER

213. Acyl phosphate phosphohydrolase (MNXR6741_i), EC 3.6.1.7
   H(+) + fatty acid anion + phosphate <=> acyl monophosphate + H2O  (intracellular)
   Genes: MetaCyc_GHAH_591_MONOMER or MetaCyc_GHAH_2005_MONOMER

214. MNXR20028_i, EC 4.2.99.18
   a 3'-terminal unsaturated sugar + a 5'-phosphopolynucleotide <=> a DNA containing abasic site  (intracellular)
   Genes: MetaCyc_GHAH_820_MONOMER or MetaCyc_GHAH_1498_MONOMER

215. MNXR24138_i, EC 4.2.99.18
   a DNA containing a apyrimidinic site <=> a damaged DNA pyrimidine  (intracellular)
   Genes: MetaCyc_GHAH_820_MONOMER or MetaCyc_GHAH_1498_MONOMER

216. MNXR24308_i, EC 3.1.26.5
   a tRNA precursor with a 5' extension <=> a single-stranded RNA + an uncharged tRNA  (intracellular)
   Genes: MetaCyc_GHAH_168_MONOMER or MetaCyc_GHAH_1444_MONOMER

217. MNXR19665_i, EC 3.1.26.5
   a tRNA precursor with a 5' extension and a short 3' extension <=> a single-stranded RNA + a tRNA precursor with a short 3' extension  (intracellular)
   Genes: MetaCyc_GHAH_168_MONOMER or MetaCyc_GHAH_1444_MONOMER

218. MNXR24194_i, EC 5.99.1.-
   a DNA segment <=> a DNA segment in reverse orientation  (intracellular)
   Genes: MetaCyc_GHAH_1807_MONOMER

219. MNXR61924_i, EC 5.3.1.3
   D-lyxose <=> D-ribulose  (intracellular)
   Genes: MetaCyc_GHAH_1664_MONOMER

220. beta-Lactamhydrolase (MNXR37040_i), EC 3.5.2.6
   beta-lactam + H2O <=> a substituted β-amino acid  (intracellular)
   Genes: MetaCyc_GHAH_7_MONOMER or MetaCyc_GHAH_350_MONOMER or MetaCyc_GHAH_577_MONOMER or MetaCyc_GHAH_745_MONOMER or MetaCyc_GHAH_930_MONOMER or MetaCyc_GHAH_1587_MONOMER

221. MNXR19638_i, EC 3.1.13.4
   AMP <=> a mRNA with poly(A) tail  (intracellular)
   Genes: MetaCyc_GHAH_1545_MONOMER

222. MNXR36807_i, EC 2.6.1.50
   1-ammonio-1-deoxy-scyllo-inositol + 2-oxoglutaramate <=> L-glutamine zwitterion + 2D-2,3,5/4,6-pentahydroxycyclohexanone  (intracellular)
   Genes: MetaCyc_GHAH_1220_MONOMER

223. MNXR62102_i, EC 2.5.1.17
   ATP + cob(I)yrinate a,c-diamide <=> adenosylcob(III)yrinate a,c-diamide + triphosphate(4-)  (intracellular)
   Genes: MetaCyc_GHAH_1511_MONOMER

224. MNXR61714_i, EC 3.2.1.55
   H2O + a (1->5)-α-L-arabinan oligosaccharide <=> beta-L-arabinofuranose  (intracellular)
   Genes: MetaCyc_GHAH_1096_MONOMER

225. MNXR2316_i, EC 6.3.3.2
   (6R)-5,10-methenyltetrahydrofolate + ADP + phosphate <=> (6S)-5-formyltetrahydrofolate(2-) + ATP  (intracellular)
   Genes: MetaCyc_GHAH_1227_MONOMER

226. ATP:protein phosphotransferase (MNXR59119_i), EC 2.7.1.13, 2.7.11.1, 2.7.11.10, 2.7.11.11, 2.7.11.12, 2.7.11.13, 2.7.11.17, 2.7.11.21, 2.7.11.22, 2.7.11.24, 2.7.11.25, 2.7.11.30, 2.7.11.8, 2.7.11.9, 2.7.12.1, 2.7.12.2
   ATP + protein polypeptide chain <=> a phosphoprotein + ADP  (intracellular)
   Genes: MetaCyc_GHAH_655_MONOMER or MetaCyc_GHAH_830_MONOMER or MetaCyc_GHAH_832_MONOMER

227. MNXR20180_i, EC 1.3.8.1
   crotonoyl-CoA(4-) + a reduced electron-transfer flavoprotein <=> an oxidized electron-transfer flavoprotein + butanoyl-CoA  (intracellular)

228. BIOMASS_REACTION
   glycine + L-tyrosine zwitterion + L-aspartate(1-) + L-lysinium(1+) + L-threonine zwitterion + L-isoleucine zwitterion + L-leucine zwitterion + L-valine zwitterion + L-argininium(1+) + L-asparagine zwitterion + glutamate(1-) + L-glutamine zwitterion + L-proline + L-histidine zwitterion + L-alanine zwitterion + L-serine + L-cysteine zwitterion + L-methionine zwitterion + L-phenylalanine + L-tryptophan zwitterion + AMP + GMP(3-) + CMP + UMP(2-) + dAMP + dGMP(2-) + dCMP(2-) + dTMP + glycogen + ATP => ADP + phosphate + biomass  (biomass)

229. MNXR62119_i, EC 1.17.4.-
   CDP + an oxidized NrdH glutaredoxin-like protein <=> H2O + dCDP + a reduced NrdH glutaredoxin-like protein  (intracellular)

230. MNXR63986_i, EC 1.17.4.-
   UDP + a reduced NrdH glutaredoxin-like protein <=> H2O + dUDP + an oxidized NrdH glutaredoxin-like protein  (intracellular)

231. MNXR63987_i, EC 1.17.4.-
   H2O + dADP + an oxidized NrdH glutaredoxin-like protein <=> ADP + a reduced NrdH glutaredoxin-like protein  (intracellular)